Organism: Caldicellulosiruptor owensensis OL. Proteins placed by automatic annotation (unreviewed entries).

Sub-pathway: (S)-lactate from pyruvate
Step 1 of 1: L-lactate dehydrogenase (EC 1.1.1.27). Genes: ldh (Calow_1634, E4Q426)
  (S)-lactate + NAD(+) = pyruvate + NADH + H(+) [RHEA:23444]

Pathway: pyruvate fermentation to lactate (fermentation) in Caldicellulosiruptor owensensis OL.
